Organism: Methanotorris igneus Kol 5, genome GCF_000214415.1 (Euryarchaeota); 7 of 12 orthologous groups of one pathway present.

- MetL1, Aspartate kinase (COG0527; EC 2.7.2.4): METIG_RS06610 (WP_048055567.1, 465 aa)
  L-aspartate + ATP = 4-phospho-L-aspartate + ADP
- Asd, Aspartate-semialdehyde dehydrogenase (COG0136; EC 1.2.1.11): METIG_RS03210 (WP_013798804.1, 347 aa)
  L-aspartate 4-semialdehyde + phosphate + NADP(+) = 4-phospho-L-aspartate + NADPH + H(+)
- DapA, 4-hydroxy-tetrahydrodipicolinate synthase (COG0329; EC 4.3.3.7): METIG_RS06635 (WP_013799453.1, 289 aa)
  L-aspartate 4-semialdehyde + pyruvate = (2S,4S)-4-hydroxy-2,3,4,5-tetrahydrodipicolinate + H2O + H(+)
- DapB, 4-hydroxy-tetrahydrodipicolinate reductase (COG0289; EC 1.17.1.8): METIG_RS08345 (WP_013799780.1, 274 aa)
  (1) (S)-2,3,4,5-tetrahydrodipicolinate + NAD(+) + H2O = (2S,4S)-4-hydroxy-2,3,4,5-tetrahydrodipicolinate + NADH + H(+). (2) (S)-2,3,4,5-tetrahydrodipicolinate + NADP(+) + H2O = (2S,4S)-4-hydroxy-2,3,4,5-tetrahydrodipicolinate + NADPH + H(+)
- DapF, Diaminopimelate epimerase (COG0253; EC 5.1.1.7): METIG_RS00420 (WP_013798254.1, 295 aa)
  (2S,6S)-2,6-diaminopimelate = meso-2,6-diaminopimelate
- LysA, Diaminopimelate decarboxylase (COG0019; EC 4.1.1.20): METIG_RS01875 (WP_013798547.1, 436 aa)
  meso-2,6-diaminopimelate + H(+) = L-lysine + CO2
- LysX, LysW-2-aminoadipate ligase (COG0189; EC 6.3.2.43): METIG_RS00110 (WP_013798194.1, 288 aa), METIG_RS02965 (WP_013798763.1, 291 aa), METIG_RS03115 (WP_245527628.1, 277 aa)
  [amino-group carrier protein]-C-terminal-L-glutamate + L-2-aminoadipate + ATP = [amino-group carrier protein]-C-terminal-N-(1,4-dicarboxybutan-1-yl)-L-glutamine + ADP + phosphate + H(+)
Not found in this genome: DapD (COG2171), AbgB (COG1473), ARO8 (COG1167), Lys2b (COG3320), Saccharopine reductase (COG1748)

Pathway or system: Lysine biosynthesis.
